DTTP biosynthesis in Litorivicinus lipolyticus

Class: Pyrimidine metabolism. Proteins placed by automatic annotation (unreviewed entries).

Member: thymidylate synthase (EC 2.1.1.45). Genes: thyA (GH975_00455, A0A5Q2QAM8)
  dUMP + (6R)-5,10-methylene-5,6,7,8-tetrahydrofolate = 7,8-dihydrofolate + dTMP [RHEA:12104]
